Organism: Ananas comosus

Inferred computationally, by protein orthology, from the curated rice pathway; names of forms and residue numbers follow that pathway's proteins.

Steps:

Reaction 1: glutathione synthetase
gGluCys + ATP + Gly → GSH + Pi + ADP
Compartment: cytosol
Catalyst: Aco018770.1.path1, glutathione synthase activity (EC 6.3.2.3)
Where:
  gGluCys = L-gamma-glutamyl-L-cysteinate(1-)
  Gly = glycine zwitterion
  GSH = glutathionate(1-)

Participating genes (1): Aco018770.1.path1

Name of the pathway: Glutathione biosynthesis
Plant Reactome R-ACO-1119483

Part of: Cofactor biosyntheses